Organism: Colletotrichum fructicola Nara gc5. Proteins placed by automatic annotation (unreviewed entries).

Sub-pathway: (4-hydroxyphenyl)pyruvate from prephenate (NADP(+) route)
Step 1 of 1: prephenate dehydrogenase (NADP(+)) (EC 1.3.1.13). Genes: CGGC5_v001925 (A0A7J6JRH9)
  prephenate + NADP(+) = 3-(4-hydroxyphenyl)pyruvate + CO2 + NADPH [RHEA:21640]

Pathway: L-tyrosine biosynthesis (amino-acid biosynthesis) in Colletotrichum fructicola Nara gc5.
